EMBL GEMs Clostridium hungatei DSM 14427: Murein Recycling
Organism: Clostridium hungatei DSM 14427
11 reactions and 8 genes.
The model file names no subsystems; reactions are grouped by the subsystem or pathway that their identifiers have in BiGG, VMH, KEGG or MetaCyc, so a group may be only a fragment of its pathway.

1. D-alanine-D-alanine dipeptidase, EC 3.4.13.22
   D-Alanyl-D-alanine + H2O -> 2 D-Alanine  (cytosol)
   Genes: WP_080065803.1

2. Murein D,D-endopeptidase (murein4px4px4p) (periplasm)
   H2O + Three disacharide linked murein units (tetrapeptide crosslinked tetrapeptide (A2pm->D-ala) & tetrapeptide corsslinked tetrapeptide (A2pm->D-ala)) (middle of chain) -> Three disacharide linked murein units (tetrapeptide crosslinked tetrapeptide (A2pm->D-ala), one uncrosslinked tetrapaptide) (middle of chain)  (periplasm)

3. Murein lytic transglycosylase (murein4px4p4p) (periplasm)
   Three disacharide linked murein units (tetrapeptide crosslinked tetrapeptide (A2pm->D-ala), one uncrosslinked tetrapaptide) (middle of chain) -> N-Acetyl-D-glucosamine(anhydrous)N-Acetylmuramyl-tetrapeptide + Two disacharide linked murein units, tetrapeptide corsslinked tetrapeptide (A2pm->D-ala) (middle of chain)  (periplasm)
   Genes: WP_080064073.1 or WP_080065517.1

4. N-Acetyl-D-glucosamine(anhydrous)N-Acetylmuramyl-tetrapeptide amidase (periplasm)
   N-Acetyl-D-glucosamine(anhydrous)N-Acetylmuramyl-tetrapeptide + H2O -> L-alanine-D-glutamate-meso-2,6-diaminoheptanedioate-D-alanine + N-Acetyl-D-glucosamine(anhydrous)N-Acetylmuramic acid  (periplasm)
   Genes: WP_080065716.1

5. Murein D,D-endopeptidase (murein4px4p) (periplasm)
   H2O + Two disacharide linked murein units, tetrapeptide corsslinked tetrapeptide (A2pm->D-ala) (middle of chain) -> Two linked disacharide tetrapeptide murein units (uncrosslinked, middle of chain)  (periplasm)

6. Murein lytic transglycosylase (murein4p4p) (periplasm)
   Two linked disacharide tetrapeptide murein units (uncrosslinked, middle of chain) -> 2 N-Acetyl-D-glucosamine(anhydrous)N-Acetylmuramyl-tetrapeptide  (periplasm)
   Genes: WP_080064073.1 or WP_080065517.1

7. Murein L,D-endopeptidase (murein3px3p) (periplasm)
   H2O + Two disacharide linked murein units, tripeptide crosslinked tripeptide (A2pm->A2pm) (middle of chain) -> Two linked disacharide tripeptide murein units (uncrosslinked, middle of chain)  (periplasm)
   Genes: WP_080063314.1 or WP_080063899.1 or WP_080064851.1 or WP_080065690.1

8. Murein lytic transglycosylase (murein3p3p) (periplasm)
   Two linked disacharide tripeptide murein units (uncrosslinked, middle of chain) -> 2 N-Acetyl-D-glucosamine(anhydrous)N-Acetylmuramyl-tripeptide  (periplasm)
   Genes: WP_080064073.1 or WP_080065517.1

9. N-Acetyl-D-glucosamine(anhydrous)N-Acetylmuramyl-tripeptide amidase (periplasm)
   N-Acetyl-D-glucosamine(anhydrous)N-Acetylmuramyl-tripeptide + H2O -> L-alanine-D-glutamate-meso-2,6-diaminoheptanedioate + N-Acetyl-D-glucosamine(anhydrous)N-Acetylmuramic acid  (periplasm)
   Genes: WP_080065716.1

10. Murein L,D-endopeptidase (murein5px3p) (periplasm)
   H2O + Two disacharide linked murein units, pentapeptide corsslinked tripeptide (A2pm->A2pm) (middle of chain) -> Two linked disacharide pentapeptide and tripeptide murein units (uncrosslinked, middle of chain)  (periplasm)
   Genes: WP_080063314.1 or WP_080063899.1 or WP_080064851.1 or WP_080065690.1

11. Murein lytic transglycosylase (murein4p3p) (periplasm)
   Two linked disacharide tetrapeptide and tripeptide murein units (uncrosslinked, middle of chain) -> N-Acetyl-D-glucosamine(anhydrous)N-Acetylmuramyl-tripeptide + N-Acetyl-D-glucosamine(anhydrous)N-Acetylmuramyl-tetrapeptide  (periplasm)
   Genes: WP_080064073.1 or WP_080065517.1

Genes: WP_080065716.1, WP_080065803.1, WP_080063314.1, WP_080063899.1, WP_080064851.1, WP_080065690.1, WP_080064073.1, WP_080065517.1